Organism: Brachypodium distachyon
Source: MapMan bin assignment (PLAZA 5.0)

Genes assigned to this bin (1):
- LOC100843654 (outer envelope protein 80, chloroplastic)

MapMan bin: Protein homeostasis > ubiquitin-proteasome system > membrane-associated protein degradation > chloroplast-associated protein degradation (CHLORAD) > protein retrotranslocase (SP2)
Identifier: 19.2.4.3.2
Parent bin: Protein homeostasis > ubiquitin-proteasome system > membrane-associated protein degradation > chloroplast-associated protein degradation (CHLORAD)
